Clostridium_fungisolvens_TW1 (FreilichLab/Supplementary_methanogenesis): Anthocyanin biosynthesis
Organism: Clostridium fungisolvens
6 reactions and 1 gene.
The model file names no subsystems; reactions are grouped by the subsystem or pathway that their identifiers have in BiGG, VMH, KEGG or MetaCyc, so a group may be only a fragment of its pathway.

1. hydroxycinnamoyl CoA anthocyanidin 3 5 diglucoside 5 O glucoside 6 O hydroxycinnamoyltransferase, EC 2.3.1.153
   4-Coumaroyl-CoA + Delphin <=> Delphinidin 3-O-beta-D-glucoside 5-O-(6-coumaroyl-beta-D-glucoside) + CoA  (cytosol_0)
   Genes: fig_6666666_901739_peg_4112

2. hydroxycinnamoyl CoA anthocyanidin 3 5 diglucoside 5 O glucoside 6 O hydroxycinnamoyltransferase, EC 2.3.1.153
   Caffeoyl-CoA + Delphin <=> Delphinidin 3-glucoside 5-caffoyl-glucoside + CoA  (cytosol_0)
   Genes: fig_6666666_901739_peg_4112

3. hydroxycinnamoyl CoA anthocyanidin 3 5 diglucoside 5 O glucoside 6 O hydroxycinnamoyltransferase, EC 2.3.1.153
   Pelargonin + 4-Coumaroyl-CoA <=> Pelargonidin 3-O-beta-D-glucoside 5-O-(6-coumaroyl-beta-D-glucoside) + CoA  (cytosol_0)
   Genes: fig_6666666_901739_peg_4112

4. hydroxycinnamoyl CoA anthocyanidin 3 5 diglucoside 5 O glucoside 6 O hydroxycinnamoyltransferase, EC 2.3.1.153
   Caffeoyl-CoA + Pelargonin <=> CoA + Pelargonidin 3-glucoside 5-caffeoylglucoside  (cytosol_0)
   Genes: fig_6666666_901739_peg_4112

5. hydroxycinnamoyl CoA anthocyanidin 3 5 diglucoside 5 O glucoside 6 O hydroxycinnamoyltransferase, EC 2.3.1.153
   Cyanin + 4-Coumaroyl-CoA <=> Cyanidin 3-O-beta-D-glucoside 5-O-(6-coumaroyl-beta-D-glucoside) + CoA  (cytosol_0)
   Genes: fig_6666666_901739_peg_4112

6. hydroxycinnamoyl CoA anthocyanidin 3 5 diglucoside 5 O glucoside 6 O hydroxycinnamoyltransferase, EC 2.3.1.153
   Cyanin + Caffeoyl-CoA <=> Cyanidin 3-glucoside 5-caffeoylglucoside + CoA  (cytosol_0)
   Genes: fig_6666666_901739_peg_4112